Pathway: Benzoate degradation - Leminorella grimontii
KEGG pathway lgb00362
Organism: Leminorella grimontii (Prokaryotes > Bacteria > Enterobacteria > Leminorella)
The steps and any description are KEGG's general ones. This genome's genes are matched to them by orthology.
Only part of this genome's gene assignments is listed here.
Class: Metabolism > Xenobiotics biodegradation and metabolism

Reactions:
Cyclohexane-1-carboxylate => trans-4-Hydroxycyclohexanecarboxylate. Cyclohexane-1-carboxylate + 2 Reduced ferredoxin + Oxygen + 2 H+ <=> trans-4-Hydroxycyclohexanecarboxylate + 2 Oxidized ferredoxin + H2O (R13327, EC 1.14.15.40). Catalysed by ferredoxin, 2Fe-2S: fdx (V8L73_04605).
Acetoacetyl-CoA => Acetyl-CoA. 2 Acetyl-CoA <=> CoA + Acetoacetyl-CoA (R00238, EC 2.3.1.9). Catalysed by acetyl-CoA C-acetyltransferase: V8L73_16860.
(1E)-4-Oxobut-1-ene-1,2,4-tricarboxylate => 4-Carboxy-4-hydroxy-2-oxoadipate. 4-Carboxy-4-hydroxy-2-oxoadipate <=> (1E)-4-Oxobut-1-ene-1,2,4-tricarboxylate + H2O (R04478, EC 4.2.1.83). Catalysed by 4-oxalomesaconate hydratase: galB (V8L73_19695).
